Cysteine Metabolism in Salipiger mucosus DSM 16094
Subsystem of EMBL GEMs Salipiger mucosus DSM 16094, a genome-scale metabolic model of Salipiger mucosus DSM 16094. It holds 10 reactions and 18 genes.
The model file names no subsystems; reactions are grouped by the subsystem or pathway that their identifiers have in BiGG, VMH, KEGG or MetaCyc, so a group may be only a fragment of its pathway.

1. Alanyl aminopeptidase (cys-gly), EC 3.4.13.18
   Cys-Gly + H2O -> L-Cysteine + Glycine  (cytosol)
   Genes: WP_020039781.1 or WP_020040196.1 or WP_020043168.1

2. Cysteine Desulfhydrase, EC 4.4.1.8
   L-Cysteine + H2O -> Hydrogen sulfide + Ammonium + Pyruvate  (cytosol)
   Genes: WP_020041175.1 or WP_020042963.1

3. Cysteine synthase, EC 2.5.1.65
   O-Acetyl-L-serine + Hydrogen sulfide -> Acetate + L-Cysteine + H+  (cytosol)
   Genes: WP_020038999.1 or WP_020039216.1

4. Sulfate adenyltransferase, EC 2.7.7.4
   ATP + GTP + H2O + Sulfate -> Adenosine 5'-phosphosulfate + GDP + Phosphate + Diphosphate  (cytosol)
   Genes: WP_020042724.1

5. Adenylyl-sulfate kinase, EC 2.7.1.25
   Adenosine 5'-phosphosulfate + ATP -> ADP + H+ + 3'-Phosphoadenylyl sulfate  (cytosol)
   Genes: WP_084514104.1

6. Phosphoadenylyl-sulfate reductase (thioredoxin), EC 1.8.4.8
   3'-Phosphoadenylyl sulfate + Reduced thioredoxin -> 2 H+ + Adenosine 3',5'-bisphosphate + Sulfite + Oxidized thioredoxin  (cytosol)
   Genes: WP_020039511.1 or WP_020040482.1 or WP_020043127.1

7. 3',5'-bisphosphate nucleotidase, EC 3.1.3.7
   H2O + Adenosine 3',5'-bisphosphate -> AMP + Phosphate  (cytosol)
   Genes: WP_020040230.1 or WP_020040532.1

8. Phosphoadenylyl-sulfate reductase (glutaredoxin), EC 1.8.4.8
   Glutaredoxin (reduced) + 3'-Phosphoadenylyl sulfate -> Glutaredoxin (oxidized) + 2 H+ + Adenosine 3',5'-bisphosphate + Sulfite  (cytosol)
   Genes: WP_020039499.1

9. Serine O-acetyltransferase, EC 2.3.1.30
   Acetyl-CoA + L-Serine <-> O-Acetyl-L-serine + Coenzyme A  (cytosol)
   Genes: WP_020040167.1 or WP_020040555.1

10. O-acetyl-L-serine sulfhydrylase, EC 2.5.1.47
   O-Acetyl-L-serine + Thiosulfate -> Acetate + S-Sulfo-L-cysteine  (cytosol)
   Genes: WP_020040057.1